One subsystem of EMBL GEMs Pedobacter arcticus A12, a genome-scale metabolic model of Pedobacter arcticus A12: 6 reactions and 6 genes.
The model file names no subsystems; reactions are grouped by the subsystem or pathway that their identifiers have in BiGG, VMH, KEGG or MetaCyc, so a group may be only a fragment of its pathway.

1. Nicotinate-mononucleotide adenylyltransferase, EC 6.3.5.1
   ATP + Deamino-NAD+ + L-Glutamine + H2O => AMP + L-Glutamate + H+ + NAD+ + Diphosphate  (cytosol)
   Genes: WP_017259952.1

2. Nicotinamide ribonucleotide phosphohydrolase, EC 3.1.3.5
   H2O + NMN => Phosphate + N Ribosylnicotinamide C11H15N2O5  (cytosol)
   Genes: WP_017257110.1 or WP_017257277.1 or WP_017257278.1 or WP_017257606.1

3. Purine nucleoside phosphorylase, EC 2.4.2.1
   Phosphate + N Ribosylnicotinamide C11H15N2O5 <=> H+ + Nicotinamide + Alpha-D-Ribose 1-phosphate  (cytosol)
   Genes: WP_017259578.1

4. Nucleotide phosphatase, EC 2.4.2.1
   H+ + Nicotinate + Alpha-D-Ribose 1-phosphate => Phosphate + Nicotinate D-ribonucleoside  (cytosol)
   Genes: WP_017259578.1

5. Nicotinate D-ribonucleotide synthase (ATP), EC 2.7.1.173
   ATP + Nicotinate D-ribonucleoside => ADP + H+ + Nicotinate D-ribonucleotide  (cytosol)
   Genes: WP_017257278.1 or WP_017257606.1

6. 5'-nucleotidase, EC 3.1.3.5
   H2O + Nicotinate D-ribonucleotide => Phosphate + Nicotinate D-ribonucleoside  (cytosol)
   Genes: WP_017257110.1 or WP_017257277.1

Subsystem: NAD Metabolism